A KEGG organism pathway
Organism: Bacillus velezensis YAU B9601-Y2 (Prokaryotes > Bacteria > Bacilli > Bacillus)
The steps and any description are KEGG's general ones. This genome's genes are matched to them by orthology.

[Reaction sequence 1]
1) Choline => Betaine aldehyde. Choline + NAD+ <=> Betaine aldehyde + NADH + H+ (R08557, EC 1.1.1.1). Catalysed by choline dehydrogenase: gbsB (MUS_3383). Alternatively: Choline + NADP+ <=> Betaine aldehyde + NADPH + H+ (R08558, EC 1.1.1.1). Catalysed by choline dehydrogenase: gbsB.
2) Betaine aldehyde => Betaine. Betaine aldehyde + NAD+ + H2O <=> Betaine + NADH + 2 H+ (R02565, EC 1.2.1.8). Catalysed by betaine-aldehyde dehydrogenase: gbsA (MUS_3384). Alternatively: Betaine aldehyde + NADP+ + H2O <=> Betaine + NADPH + 2 H+ (R02566, EC 1.2.1.8). Catalysed by betaine-aldehyde dehydrogenase: gbsA.

[Further reactions]
L-Methionine => S-Adenosyl-L-methionine. Orthophosphate + Diphosphate + S-Adenosyl-L-methionine <=> ATP + L-Methionine + H2O (R00177, EC 2.5.1.6). Catalysed by S-adenosylmethionine synthetase: metK (MUS_3341).
5-Methyltetrahydrofolate <=> Tetrahydrofolate. 5-Methyltetrahydrofolate + L-Homocysteine <=> Tetrahydrofolate + L-Methionine (R00946, EC 2.1.1.13). Catalysed by methionine synthase / methylenetetrahydrofolate reductase (NADH): yitJ (MUS_1139).
Tetrahydrofolate <=> 5,10-Methylenetetrahydrofolate. [Protein]-S8-aminomethyldihydrolipoyllysine + Tetrahydrofolate <=> Dihydrolipoylprotein + 5,10-Methylenetetrahydrofolate + Ammonia (R04125, EC 2.1.2.10). Catalysed by glycine cleavage system T protein (aminomethyltransferase): gcvT (MUS_2754).
5,10-Methylenetetrahydrofolate <=> Dihydrofolate. dUMP + 5,10-Methylenetetrahydrofolate <=> Dihydrofolate + dTMP (R02101, EC 2.1.1.45). Catalysed by thymidylate synthase: thyA (MUS_0531), thyA1 (MUS_2050), thyB (MUS_2358).
Dihydrofolate <=> Tetrahydrofolate. Tetrahydrofolate + NAD+ <=> Dihydrofolate + NADH + H+ (R00936, EC 1.5.1.3). Catalysed by dihydrofolate reductase: dfrD (MUS_2051), dfrA (MUS_2357).
Dihydrofolate <=> Tetrahydrofolate. Tetrahydrofolate + NADP+ <=> Dihydrofolate + NADPH + H+ (R00939, EC 1.5.1.3). Catalysed by dihydrofolate reductase: dfrD, dfrA.
5,10-Methylenetetrahydrofolate => 5-Methyltetrahydrofolate. 5-Methyltetrahydrofolate + NAD+ <=> 5,10-Methylenetetrahydrofolate + NADH + H+ (R07168, EC 1.5.1.54). Catalysed by methionine synthase / methylenetetrahydrofolate reductase (NADH): yitJ.
5,10-Methenyltetrahydrofolate => Folinic acid. Folinic acid <=> 5,10-Methenyltetrahydrofolate + H2O (R02300, EC 2.1.2.10). Catalysed by glycine cleavage system T protein (aminomethyltransferase): gcvT.
Folinic acid => 5,10-Methenyltetrahydrofolate. ATP + Folinic acid + H+ <=> ADP + Orthophosphate + 5,10-Methenyltetrahydrofolate (R02301, EC 6.3.3.2). Catalysed by 5-formyltetrahydrofolate cyclo-ligase: yqgN (MUS_2786).
5,10-Methenyltetrahydrofolate => Tetrahydrofolate. 5'-Phosphoribosylglycinamide + 5,10-Methenyltetrahydrofolate + H2O <=> 5'-Phosphoribosyl-N-formylglycinamide + Tetrahydrofolate (R04326, EC 2.1.2.2). Catalysed by phosphoribosylglycinamide formyltransferase 1: purN (MUS_0667).
10-Formyltetrahydrofolate => Tetrahydrofolate. 10-Formyltetrahydrofolate + H2O <=> Formate + Tetrahydrofolate (R00944, EC 3.5.1.10). Catalysed by formyltetrahydrofolate deformylase: ykkE (MUS_1384).
10-Formyltetrahydrofolate <=> Tetrahydrofolate. 10-Formyltetrahydrofolate + 5'-Phosphoribosylglycinamide <=> Tetrahydrofolate + 5'-Phosphoribosyl-N-formylglycinamide (R04325, EC 2.1.2.2). Catalysed by phosphoribosylglycinamide formyltransferase 1: purN.
10-Formyltetrahydrofolate <=> Tetrahydrofolate. 10-Formyltetrahydrofolate + 1-(5'-Phosphoribosyl)-5-amino-4-imidazolecarboxamide <=> Tetrahydrofolate + 1-(5'-Phosphoribosyl)-5-formamido-4-imidazolecarboxamide (R04560, EC 2.1.2.3). Catalysed by phosphoribosylaminoimidazolecarboxamide formyltransferase / IMP cyclohydrolase: purH (MUS_0668).
L-Homocysteine => L-Methionine. S-Methyl-L-methionine + L-Homocysteine <=> 2 L-Methionine (R11063, EC 2.1.1.10). Catalysed by homocysteine S-methyltransferase: ybgG (MUS_0237).
Folate => Tetrahydrofolate. Tetrahydrofolate + 2 NAD+ <=> Folate + 2 NADH + 2 H+ (R00937, EC 1.5.1.3). Catalysed by dihydrofolate reductase: dfrD, dfrA.
Folate => Tetrahydrofolate. Tetrahydrofolate + 2 NADP+ <=> Folate + 2 NADPH + 2 H+ (R00940, EC 1.5.1.3). Catalysed by dihydrofolate reductase: dfrD, dfrA.
Folate <=> Dihydrofolate. Dihydrofolate + NAD+ <=> Folate + NADH + H+ (R02235, EC 1.5.1.3). Catalysed by dihydrofolate reductase: dfrD, dfrA.
Folate <=> Dihydrofolate. Dihydrofolate + NADP+ <=> Folate + NADPH + H+ (R02236, EC 1.5.1.3). Catalysed by dihydrofolate reductase: dfrD, dfrA.

[Other genes on the map]
gcvPA (MUS_2753): glycine dehydrogenase [K00282; EC 1.4.4.2]
gcvPB (MUS_2752): glycine dehydrogenase [K00283; EC 1.4.4.2]
acoL (MUS_0838): dihydrolipoamide dehydrogenase [K00382; EC 1.8.1.4]
pdhD (MUS_1556): dihydrolipoamide dehydrogenase [K00382; EC 1.8.1.4]
bfmBC (MUS_2696): dihydrolipoyl dehydrogenase [K00382; EC 1.8.1.4]
yusH (MUS_3583): glycine cleavage system H protein [K02437]

[Compounds on the reference map, across all species]
Tetrahydrofolate; 5,10-Methylenetetrahydrofolate; 10-Formyltetrahydrofolate; Dihydrofolate; 5-Methyltetrahydrofolate; 5,10-Methenyltetrahydrofolate; Folate; 5-Formiminotetrahydrofolate; Folinic acid

This pathway is One carbon pool by folate - Bacillus velezensis YAU B9601-Y2.
KEGG pathway bqy00670
Class: Metabolism > Metabolism of cofactors and vitamins

[Modules complete in this genome]
Tetrahydrofolate biosynthesis, GTP => THF (M00126)
Betaine biosynthesis, choline => betaine (M00555)
Glycine cleavage system (M00621)

[Related pathways]
Folate biosynthesis
